EMBL GEMs Rosenbergiella nectarea 8N4: Nucleotide Salvage Pathway
Organism: Rosenbergiella nectarea 8N4
114 reactions and 62 genes.
The model file names no subsystems; reactions are grouped by the subsystem or pathway that their identifiers have in BiGG, VMH, KEGG or MetaCyc, so a group may be only a fragment of its pathway.

1. 2',3'-cyclic-nucleotide phosphodiesterase (UMP) (periplasm), EC 3.1.4.16
   2',3'-Cyclic UMP + H2O → 3'-UMP + H+  (periplasm)

2. 2',3'-cyclic-nucleotide phosphodiesterase (CMP) (periplasm), EC 3.1.4.16
   2',3'-Cyclic CMP + H2O → 3'-cmp + H+  (periplasm)

3. 2',3'-cyclic-nucleotide phosphodiesterase (AMP) (periplasm), EC 3.1.4.16
   2',3'-Cyclic AMP + H2O → 3'-AMP + H+  (periplasm)

4. 2',3'-cyclic-nucleotide phosphodiesterase (GMP) (periplasm), EC 3.1.4.16
   2',3'-Cyclic GMP + H2O → 3'-GMP + H+  (periplasm)

5. Adenylate kinase, EC 2.7.4.3
   AMP + ATP ⇌ 2 ADP  (cytosol)
   Genes: WP_092675506.1

6. Adentylate kinase (GTP), EC 2.7.4.4
   AMP + GTP ⇌ ADP + GDP  (cytosol)
   Genes: WP_092675506.1

7. Adenylate cyclase, EC 4.6.1.1
   ATP → CAMP + Diphosphate  (cytosol)
   Genes: WP_092676688.1

8. 3',5'-cyclic-nucleotide phosphodiesterase, EC 3.1.4.53
   CAMP + H2O → AMP + H+  (cytosol)
   Genes: WP_092673098.1 or WP_092677555.1

9. ADPribose diphosphatase, EC 3.6.1.13
   ADPribose + H2O → AMP + 2 H+ + Alpha-D-Ribose 5-phosphate  (cytosol)
   Genes: WP_092672687.1 or WP_092673093.1 or WP_092677179.1

10. AMP nucleosidase, EC 3.2.2.4
   AMP + H2O → Adenine + Alpha-D-Ribose 5-phosphate  (cytosol)
   Genes: WP_092674923.1

11. Adenine phosphoribosyltransferase, EC 2.4.2.8
   Adenine + 5-Phospho-alpha-D-ribose 1-diphosphate → AMP + Diphosphate  (cytosol)
   Genes: WP_092675522.1

12. Purine-nucleoside phosphorylase (Adenosine), EC 2.4.2.1
   Adenosine + Phosphate ⇌ Adenine + Alpha-D-Ribose 1-phosphate  (cytosol)
   Genes: WP_092673144.1

13. Purine-nucleoside phosphorylase (Deoxyadenosine), EC 2.4.2.1
   Deoxyadenosine + Phosphate ⇌ 2-Deoxy-D-ribose 1-phosphate + Adenine  (cytosol)
   Genes: WP_092673144.1

14. Deoxyuridine phosphorylase, EC 2.4.2.4
   Deoxyuridine + Phosphate ⇌ 2-Deoxy-D-ribose 1-phosphate + Uracil  (cytosol)
   Genes: WP_092673144.1

15. Purine-nucleoside phosphorylase (Deoxyguanosine), EC 2.4.2.4
   Deoxyguanosine + Phosphate ⇌ 2-Deoxy-D-ribose 1-phosphate + Guanine  (cytosol)
   Genes: WP_092673144.1

16. Purine-nucleoside phosphorylase (Deoxyinosine), EC 2.4.2.4
   Deoxyinosine + Phosphate ⇌ 2-Deoxy-D-ribose 1-phosphate + Hypoxanthine  (cytosol)
   Genes: WP_092673144.1

17. Hypoxanthine dehydrogenase, EC 1.17.1.4
   H2O + Hypoxanthine + NAD+ → H+ + NADH + Xanthine  (cytosol)
   Genes: WP_092675438.1

18. Purine-nucleoside phosphorylase (Xanthosine), EC 2.4.2.1
   Phosphate + Xanthosine ⇌ Alpha-D-Ribose 1-phosphate + Xanthine  (cytosol)
   Genes: WP_092673144.1

19. Purine-nucleoside phosphorylase (Guanosine), EC 2.4.2.15
   Guanosine + Phosphate ⇌ Guanine + Alpha-D-Ribose 1-phosphate  (cytosol)
   Genes: WP_092673144.1

20. Guanine deaminase, EC 3.5.4.3
   Guanine + H+ + H2O → Ammonium + Xanthine  (cytosol)
   Genes: WP_092673650.1

21. Xanthine dehydrogenase, EC 1.17.1.4
   H2O + NAD+ + Xanthine → H+ + NADH + Urate  (cytosol)
   Genes: WP_092673409.1 or WP_092675438.1

22. Xanthine phosphoribosyltransferase, EC 2.4.2.8
   5-Phospho-alpha-D-ribose 1-diphosphate + Xanthine → Diphosphate + Xanthosine 5'-phosphate  (cytosol)
   Genes: WP_071431418.1

23. 5'-nucleotidase (XMP), EC 3.1.3.5
   H2O + Xanthosine 5'-phosphate → Phosphate + Xanthosine  (cytosol)
   Genes: WP_092675833.1

24. Guanine phosphoribosyltransferase, EC 2.4.2.8
   Guanine + 5-Phospho-alpha-D-ribose 1-diphosphate → GMP + Diphosphate  (cytosol)
   Genes: WP_071431418.1 or WP_092672240.1

25. Guanylate kinase (GMP:ATP), EC 2.7.4.8
   ATP + GMP ⇌ ADP + GDP  (cytosol)
   Genes: WP_048913034.1

26. 5'-nucleotidase (GMP), EC 3.1.3.5
   GMP + H2O → Guanosine + Phosphate  (cytosol)
   Genes: WP_092675833.1

27. Guanosine kinase, EC 2.7.1.73
   ATP + Guanosine → ADP + GMP + H+  (cytosol)
   Genes: WP_092675501.1

28. Purine-nucleoside phosphorylase (Inosine), EC 2.4.2.15
   Inosine + Phosphate ⇌ Hypoxanthine + Alpha-D-Ribose 1-phosphate  (cytosol)
   Genes: WP_092673144.1

29. Hypoxanthine phosphoribosyltransferase (Hypoxanthine), EC 2.4.2.8
   Hypoxanthine + 5-Phospho-alpha-D-ribose 1-diphosphate → IMP + Diphosphate  (cytosol)
   Genes: WP_071431418.1 or WP_092672240.1

30. 5'-nucleotidase (IMP), EC 3.1.3.5
   H2O + IMP → Inosine + Phosphate  (cytosol)
   Genes: WP_092675833.1

31. Insosine kinase, EC 2.7.1.73
   ATP + Inosine → ADP + H+ + IMP  (cytosol)
   Genes: WP_092675501.1

32. Pyrimidine-nucleoside phosphorylase (uracil), EC 2.4.2.3
   Phosphate + Uridine ⇌ Alpha-D-Ribose 1-phosphate + Uracil  (cytosol)
   Genes: WP_092676792.1

33. Uracil phosphoribosyltransferase, EC 2.4.2.9
   5-Phospho-alpha-D-ribose 1-diphosphate + Uracil → Diphosphate + UMP  (cytosol)
   Genes: WP_092676161.1

34. 5'-nucleotidase (UMP), EC 3.1.3.5
   H2O + UMP → Phosphate + Uridine  (cytosol)
   Genes: WP_092671929.1 or WP_092675833.1 or WP_092676699.1

35. Uridine kinase  ATPUridine, EC 2.7.1.48
   ATP + Uridine → ADP + H+ + UMP  (cytosol)
   Genes: WP_092670956.1

36. UMP kinase, EC 2.7.4.4
   ATP + UMP ⇌ ADP + UDP  (cytosol)
   Genes: WP_092672316.1 or WP_092674648.1

37. Uridine kinase (GTP:Uridine), EC 2.7.1.48
   GTP + Uridine → GDP + H+ + UMP  (cytosol)
   Genes: WP_092670956.1 or WP_092677862.1

38. Ap4A synthetase, EC 2.7.7
   2 ATP + H+ → P1,P4-Bis(5'-adenosyl) tetraphosphate + Diphosphate  (cytosol)
   Genes: WP_092673353.1

39. Ap4A hydrolase, EC 3.6.1.41
   P1,P4-Bis(5'-adenosyl) tetraphosphate + H2O → 2 ADP + 2 H+  (cytosol)
   Genes: WP_092672021.1

40. ATP amine hydrolysis (spontaneous), EC 3.5.4.18
   ATP + H+ + H2O → ITP + Ammonium  (cytosol)
   Genes: none (spontaneous)

41. Adentylate kinase (ITP)
   AMP + ITP ⇌ ADP + IDP  (cytosol)
   Genes: WP_092675506.1

42. Nucleoside-triphosphatase (ITP), EC 3.6.1.5
   H2O + ITP → H+ + IDP + Phosphate  (cytosol)
   Genes: WP_092671731.1 or WP_092671954.1

43. Nucleoside triphosphate pyrophosphorylase (itp), EC 3.6.1.8
   H2O + ITP → H+ + IMP + Diphosphate  (cytosol)
   Genes: WP_092673237.1

44. Cytosine deaminase, EC 3.5.4.1
   Cytosine + H+ + H2O → Ammonium + Uracil  (cytosol)
   Genes: WP_092676454.1

45. Cytidylate kinase (CMP), EC 2.7.4.25
   ATP + CMP ⇌ ADP + CDP  (cytosol)
   Genes: WP_092674648.1

46. Nucleoside-diphosphate kinase (ATP:CDP), EC 2.7.4.6
   ATP + CDP ⇌ ADP + CTP  (cytosol)
   Genes: WP_048912436.1 or WP_092675506.1

47. Nucleoside-triphosphatase (CTP), EC 3.6.1.5
   CTP + H2O → CDP + H+ + Phosphate  (cytosol)
   Genes: WP_092671731.1

48. Ribonucleoside-diphosphate reductase (CDP), EC 1.17.4.1
   CDP + Reduced thioredoxin → DCDP + H2O + Oxidized thioredoxin  (cytosol)
   Genes: WP_092676658.1 or (WP_092677439.1 and WP_092677441.1) or (WP_092675479.1 and WP_092677439.1 and WP_092677441.1) or (WP_092676658.1 and WP_092677439.1 and WP_092677441.1)

49. Cytidylate kinase (dCMP), EC 2.7.4.25
   ATP + DCMP ⇌ ADP + DCDP  (cytosol)
   Genes: WP_092674648.1

50. Nucleoside-diphosphate kinase (ATP:dCDP), EC 2.7.4.6
   ATP + DCDP ⇌ ADP + DCTP  (cytosol)
   Genes: WP_048912436.1 or WP_092675506.1

51. DCTP deaminase, EC 3.5.4.13
   DCTP + H+ + H2O → DUTP + Ammonium  (cytosol)
   Genes: WP_092677860.1

52. DUTP diphosphatase, EC 3.6.1.23
   DUTP + H2O → DUMP + H+ + Diphosphate  (cytosol)
   Genes: WP_092677346.1

53. 5'-nucleotidase (dUMP), EC 3.1.3.89
   DUMP + H2O → Deoxyuridine + Phosphate  (cytosol)
   Genes: WP_092671929.1 or WP_092675833.1 or WP_092676699.1 or WP_092677474.1

54. Deoxyuridine kinase (ATP:Deoxyuridine), EC 2.7.1.21
   ATP + Deoxyuridine → ADP + DUMP + H+  (cytosol)
   Genes: WP_092675416.1

55. Thymidylate synthase, EC 2.1.1.45
   DUMP + 5,10-Methylenetetrahydrofolate → 7,8-Dihydrofolate + DTMP  (cytosol)
   Genes: WP_092672669.1 or WP_092678151.1

56. DTMP kinase, EC 2.7.4.9
   ATP + DTMP ⇌ ADP + DTDP  (cytosol)
   Genes: WP_092677777.1

57. Nucleoside-diphosphate kinase (ATP:dTDP), EC 2.7.4.6
   ATP + DTDP ⇌ ADP + DTTP  (cytosol)
   Genes: WP_048912436.1 or WP_092675506.1

58. Nucleoside triphosphate pyrophosphorylase (dttp), EC 3.6.1.19
   DTTP + H2O → DTMP + H+ + Diphosphate  (cytosol)
   Genes: WP_092675925.1

59. 5'-nucleotidase (dTMP), EC 3.1.3.89
   DTMP + H2O → Phosphate + Thymidine  (cytosol)
   Genes: WP_092671929.1 or WP_092675833.1 or WP_092676699.1 or WP_092677474.1

60. Thymidine kinase (ATP:thymidine), EC 2.7.1.21
   ATP + Thymidine → ADP + DTMP + H+  (cytosol)
   Genes: WP_092675416.1

61. Uridylate kinase (dUMP), EC 2.7.4.9
   ATP + DUMP ⇌ ADP + DUDP  (cytosol)
   Genes: WP_092672316.1

62. Nucleoside-diphosphate kinase (ATP:dUDP), EC 2.7.4.6
   ATP + DUDP ⇌ ADP + DUTP  (cytosol)
   Genes: WP_048912436.1 or WP_092675506.1

63. Nucleoside triphosphate pyrophosphorylase (dctp), EC 3.6.1.65
   DCTP + H2O → DCMP + H+ + Diphosphate  (cytosol)
   Genes: WP_092675925.1

64. 5'-nucleotidase (dCMP), EC 3.1.3.89
   DCMP + H2O → Deoxycytidine + Phosphate  (cytosol)
   Genes: WP_092675833.1 or WP_092677474.1

65. Deoxycytidine deaminase, EC 3.5.4.5
   Deoxycytidine + H+ + H2O → Deoxyuridine + Ammonium  (cytosol)
   Genes: WP_092677888.1

66. Nucleoside triphosphate pyrophosphorylase (ctp), EC 3.6.1.8
   CTP + H2O → CMP + H+ + Diphosphate  (cytosol)
   Genes: WP_092675925.1

67. Diguanylate cyclase
   2 GTP → 2 Diphosphate + Cyclic diguanosine monophosphate  (cytosol)
   Genes: WP_048912907.1 or WP_092671873.1 or WP_092672172.1 or WP_092673453.1 or WP_092675641.1 or WP_092676089.1 or WP_092677022.1 or WP_092677549.1

68. GTP amine hydrolysis (spontaneous)
   GTP + H+ + H2O → Ammonium + XTP  (cytosol)
   Genes: none (spontaneous)

69. Nucleoside triphosphate pyrophosphorylase (xtp), EC 3.6.1.66
   H2O + XTP → H+ + Diphosphate + Xanthosine 5'-phosphate  (cytosol)
   Genes: WP_092673237.1

70. Linear diguanylate phosphodiesterase
   H2O + 5-Phosphoguanylyl(3->5)guanosine → 2 GMP + H+  (cytosol)

71. Malonic semialdehyde reductase, EC 1.1.1.298
   H+ + Malonate semialdehyde + NADPH → 3-Hydroxypropanoate + NADP+  (cytosol)
   Genes: WP_092673647.1

72. Nucleoside-diphosphate kinase (ATP:GDP), EC 2.7.4.6
   ATP + GDP ⇌ ADP + GTP  (cytosol)
   Genes: WP_048912436.1 or WP_092675506.1

73. Nucleoside-diphosphate kinase (ATP:UDP), EC 2.7.4.6
   ATP + UDP ⇌ ADP + UTP  (cytosol)
   Genes: WP_048912436.1 or WP_092675506.1

74. Nucleoside triphosphate pyrophosphorylase (utp), EC 3.6.1.8
   H2O + UTP → H+ + Diphosphate + UMP  (cytosol)
   Genes: WP_092675925.1

75. Nicotinate-nucleotide adenylyltransferase, EC 2.7.7.18
   ATP + H+ + Nicotinate D-ribonucleotide ⇌ Deamino-NAD+ + Diphosphate  (cytosol)
   Genes: WP_092674346.1

76. 5'-nucleotidase (XMP), EC 3.1.3.5
   H2O + Xanthosine 5'-phosphate → Phosphate + Xanthosine  (periplasm)

77. 5'-nucleotidase (IMP), EC 3.1.3.5
   H2O + IMP → Inosine + Phosphate  (periplasm)

78. 5'-nucleotidase (dIMP) (periplasm)
   DIMP + H2O → Deoxyinosine + Phosphate  (periplasm)

79. 5'-nucleotidase (dUMP), EC 3.1.3.89
   DUMP + H2O → Deoxyuridine + Phosphate  (periplasm)

80. 5'-nucleotidase (dCMP), EC 3.1.3.89
   DCMP + H2O → Deoxycytidine + Phosphate  (periplasm)

81. 5'-nucleotidase (CMP), EC 3.1.3.91
   CMP + H2O → Cytidine + Phosphate  (cytosol)
   Genes: WP_092675833.1

82. Cytidine deaminase, EC 3.5.4.5
   Cytidine + H+ + H2O → Ammonium + Uridine  (cytosol)
   Genes: WP_092677888.1

83. ATP:cytidine 5'-phosphotransferase, EC 2.7.1.48
   ATP + Cytidine → ADP + CMP + H+  (cytosol)
   Genes: WP_092670956.1

84. Cytidine kinase (GTP), EC 2.7.1.48
   Cytidine + GTP → CMP + GDP + H+  (cytosol)
   Genes: WP_092670956.1 or WP_092677862.1

85. 5'-nucleotidase (CMP), EC 3.1.3.91
   CMP + H2O → Cytidine + Phosphate  (periplasm)

86. 5'-nucleotidase (dTMP), EC 3.1.3.89
   DTMP + H2O → Phosphate + Thymidine  (periplasm)

87. 5'-nucleotidase (dAMP), EC 3.1.3.89
   DAMP + H2O → Deoxyadenosine + Phosphate  (periplasm)

88. 5'-nucleotidase (AMP), EC 3.1.3.5
   AMP + H2O → Adenosine + Phosphate  (cytosol)
   Genes: WP_092675833.1

89. Adenosine deaminase, EC 3.5.4.4
   Adenosine + H+ + H2O → Inosine + Ammonium  (cytosol)
   Genes: WP_092673831.1

90. Adenosine kinase, EC 2.7.1.74
   Adenosine + ATP → ADP + AMP + H+  (cytosol)
   Genes: WP_092675506.1

91. 5'-nucleotidase (AMP), EC 3.1.3.5
   AMP + H2O → Adenosine + Phosphate  (periplasm)

92. 5'-nucleotidase (dGMP), EC 3.1.3.89
   DGMP + H2O → Deoxyguanosine + Phosphate  (periplasm)

93. 5'-nucleotidase (GMP), EC 3.1.3.5
   GMP + H2O → Guanosine + Phosphate  (periplasm)

94. Nucleoside-triphosphatase (GTP), EC 3.6.5.6
   GTP + H2O → GDP + H+ + Phosphate  (cytosol)
   Genes: WP_092671731.1

95. Nucleoside-triphosphatase (GTP) (periplasm), EC 3.6.5.6
   GTP + H2O → GDP + H+ + Phosphate  (periplasm)
   Genes: WP_092675383.1

96. Nucleoside triphosphate pyrophosphorylase (gtp), EC 3.6.1.8
   GTP + H2O → GMP + H+ + Diphosphate  (cytosol)
   Genes: WP_092672190.1 or WP_092672687.1 or WP_092675925.1

97. Nucleoside triphosphate pyrophosphorylase (atp), EC 3.6.1.8
   ATP + H2O → AMP + H+ + Diphosphate  (cytosol)
   Genes: WP_092675925.1

98. Nucleoside triphosphate tripolyhydrolase
   GTP + H2O → Guanosine + Inorganic triphosphate  (cytosol)
   Genes: WP_092672289.1

99. Ribonucleoside-diphosphate reductase (ADP), EC 1.17.4.1
   ADP + Reduced thioredoxin → DADP + H2O + Oxidized thioredoxin  (cytosol)
   Genes: WP_092676658.1 or (WP_092677439.1 and WP_092677441.1) or (WP_092675479.1 and WP_092677439.1 and WP_092677441.1) or (WP_092676658.1 and WP_092677439.1 and WP_092677441.1)

100. Deoxyadenylate kinase, EC 2.7.4.3
   ATP + DAMP ⇌ ADP + DADP  (cytosol)
   Genes: WP_092673055.1 or WP_092675506.1

101. Nucleoside-diphosphate kinase (ATP:dADP), EC 2.7.4.6
   ATP + DADP ⇌ ADP + DATP  (cytosol)
   Genes: WP_048912436.1 or WP_092675506.1

102. DATP amine hydrolysis (spontaneous)
   DATP + H+ + H2O → DITP + Ammonium  (cytosol)
   Genes: none (spontaneous)

103. Nucleoside triphosphate pyrophosphorylase (ditp), EC 3.6.1.66
   DITP + H2O → DIMP + H+ + Diphosphate  (cytosol)
   Genes: WP_092673237.1

104. 5'-nucleotidase (dIMP)
   DIMP + H2O → Deoxyinosine + Phosphate  (cytosol)
   Genes: WP_092675833.1 or WP_092677474.1

105. Nucleoside triphosphate pyrophosphorylase (datp), EC 3.6.1.19
   DATP + H2O → DAMP + H+ + Diphosphate  (cytosol)
   Genes: WP_092675136.1 or WP_092675925.1

106. 5'-nucleotidase (dAMP), EC 3.1.3.89
   DAMP + H2O → Deoxyadenosine + Phosphate  (cytosol)
   Genes: WP_092675833.1 or WP_092677474.1

107. Deoxyadenosine deaminase, EC 3.5.4.4
   Deoxyadenosine + H+ + H2O → Deoxyinosine + Ammonium  (cytosol)
   Genes: WP_092673831.1

108. Ribonucleoside-diphosphate reductase (GDP), EC 1.17.4.1
   GDP + Reduced thioredoxin → DGDP + H2O + Oxidized thioredoxin  (cytosol)
   Genes: WP_092676658.1 or (WP_092677439.1 and WP_092677441.1) or (WP_092675479.1 and WP_092677439.1 and WP_092677441.1) or (WP_092676658.1 and WP_092677439.1 and WP_092677441.1)

109. Deoxyguanylate kinase (dGMP:ATP), EC 2.7.4.8
   ATP + DGMP ⇌ ADP + DGDP  (cytosol)
   Genes: WP_048913034.1

110. Nucleoside-diphosphate kinase (ATP:dGDP), EC 2.7.4.6
   ATP + DGDP ⇌ ADP + DGTP  (cytosol)
   Genes: WP_048912436.1 or WP_092675506.1

111. Nucleoside triphosphate pyrophosphorylase (dgtp), EC 3.6.1.19
   DGTP + H2O → DGMP + H+ + Diphosphate  (cytosol)
   Genes: WP_092672190.1 or WP_092672687.1 or WP_092675925.1

112. 5'-nucleotidase (dGMP), EC 3.1.3.89
   DGMP + H2O → Deoxyguanosine + Phosphate  (cytosol)
   Genes: WP_092675833.1 or WP_092677474.1

113. Nucleoside triphosphate tripolyhydrolase, EC 3.1.5.1
   DGTP + H2O → Deoxyguanosine + Inorganic triphosphate  (cytosol)
   Genes: WP_092672289.1

114. Ribonucleoside-diphosphate reductase (UDP), EC 1.17.4.1
   Reduced thioredoxin + UDP → DUDP + H2O + Oxidized thioredoxin  (cytosol)
   Genes: WP_092676658.1 or (WP_092677439.1 and WP_092677441.1) or (WP_092675479.1 and WP_092677439.1 and WP_092677441.1) or (WP_092676658.1 and WP_092677439.1 and WP_092677441.1)

Genes: WP_092673831.1, WP_092675506.1, WP_092676688.1, WP_092672687.1, WP_092673093.1, WP_092677179.1, WP_092675522.1, WP_092674923.1, WP_092672021.1, WP_092673353.1, WP_092676454.1, WP_092677888.1, WP_092670956.1, WP_092677862.1, WP_092674648.1, WP_092673055.1, WP_092677860.1, WP_048913034.1, WP_048912907.1, WP_092671873.1, WP_092672172.1, WP_092673453.1, WP_092675641.1, WP_092676089.1, WP_092677022.1, WP_092677549.1, WP_092677777.1, WP_092675416.1, WP_092673144.1, WP_092677346.1, WP_092675501.1, WP_092673650.1, WP_071431418.1, WP_092672240.1, WP_092675438.1, WP_092673647.1, WP_048912436.1, WP_092674346.1, WP_092671929.1, WP_092675833.1, WP_092676699.1, WP_092677474.1, WP_092671731.1, WP_092671954.1, WP_092675383.1, WP_092672190.1, WP_092675925.1, WP_092673237.1, WP_092675136.1, WP_092672289.1, WP_092673098.1, WP_092677555.1, WP_092676792.1, WP_092676658.1, WP_092677439.1, WP_092677441.1, WP_092675479.1, WP_092672669.1, WP_092678151.1, WP_092672316.1, WP_092676161.1, WP_092673409.1